Glycerophospholipid metabolism - Pollicipes pollicipes (gooseneck barnacle)
KEGG pathway ppoi00564
Organism: Pollicipes pollicipes (gooseneck barnacle) (Eukaryotes > Animals > other Arthropods > Crustaceans)
Genes are placed on KEGG's reference pathway by orthology. The organism may not use every step.
Class: Metabolism > Lipid metabolism

[Phosphatidylethanolamine (PE) biosynthesis, ethanolamine => PE (module M00092, complete in this genome)]
1. Ethanolamine => Ethanolamine phosphate. ATP + Ethanolamine <=> ADP + Ethanolamine phosphate (R01468, EC 2.7.1.82). Catalysed by ethanolamine kinase: eas (119107226); choline/ethanolamine kinase: 119091417, 119107777, 119108719.
2. Ethanolamine phosphate => CDP-ethanolamine. CTP + Ethanolamine phosphate <=> Diphosphate + CDP-ethanolamine (R02038, EC 2.7.7.14). Catalysed by ethanolamine-phosphate cytidylyltransferase: 119113353, 119113360.
3. CDP-ethanolamine => Phosphatidylethanolamine. CDP-ethanolamine + 1,2-Diacyl-sn-glycerol <=> CMP + Phosphatidylethanolamine (R02057, EC 2.7.8.1). Catalysed by ethanolaminephosphotransferase: 119106318, bbc (119107197), 119111033, 119111035.

[Phosphatidylcholine (PC) biosynthesis, choline => PC (module M00090, partly present)]
1. Choline => Choline phosphate. ATP + Choline <=> ADP + Choline phosphate (R01021, EC 2.7.1.32). Catalysed by choline/ethanolamine kinase: 119091417, 119107777, 119108719.
2. Choline phosphate => CDP-choline. CTP + Choline phosphate <=> Diphosphate + CDP-choline (R01890, EC 2.7.7.15). Catalysed by choline-phosphate cytidylyltransferase: 119110237, 119110432.
3. CDP-choline => Phosphatidylcholine. Reaction R01321. No gene is listed for this step.

[Phosphatidylethanolamine (PE) biosynthesis, PA => PS => PE (module M00093, partly present)]
1. Phosphatidate => CDP-diacylglycerol. CTP + Phosphatidate <=> Diphosphate + CDP-diacylglycerol (R01799, EC 2.7.7.41). Catalysed by phosphatidate cytidylyltransferase: Cds (119090905).
2. CDP-diacylglycerol => Phosphatidylserine. Reaction R01800. No gene is listed for this step.
3. Phosphatidylserine => Phosphatidylethanolamine. Phosphatidylserine <=> Phosphatidylethanolamine + CO2 (R02055, EC 4.1.1.65). Catalysed by phosphatidylserine decarboxylase: 119112485, 119112837.

[Further reactions]
Choline => Acetylcholine. Acetyl-CoA + Choline <=> CoA + Acetylcholine (R01023, EC 2.3.1.6). Catalysed by choline O-acetyltransferase: ChAT (119104615).
Acetylcholine => Choline. Acetylcholine + H2O <=> Choline + Acetate (R01026, EC 3.1.1.7). Catalysed by acetylcholinesterase: 119096427, 119101477, 119101923, 119102837, 119108820.
Phosphatidylcholine => Phosphatidate. Phosphatidylcholine + H2O <=> Phosphatidate + Choline (R01310, EC 3.1.4.4). Catalysed by phospholipase D1/2: 119107080, 119107176, 119108253; phospholipase D3/4: 119092110, 119094614, 119094615.
Phosphatidate => 1,2-Diacyl-sn-glycerol. Phosphatidate + H2O <=> 1,2-Diacyl-sn-glycerol + Orthophosphate (R02239, EC 3.1.3.4). Catalysed by phospholipid phosphatase: 119090169, 119091459, 119091752; phosphatidate phosphatase LPIN: Lpin (119101423); diacylglycerol diphosphate phosphatase / phosphatidate phosphatase: 119096926, 119098034.
1,2-Diacyl-sn-glycerol => Phosphatidate. ATP + 1,2-Diacyl-sn-glycerol <=> ADP + Phosphatidate (R02240, EC 2.7.1.107). Catalysed by diacylglycerol kinase (ATP): 119095546, 119095568, 119102586, 119102657, 119110007, Dgk (119112587), 119113655, 119114117, 119114122.
Phosphatidylcholine => 1-Acyl-sn-glycero-3-phosphocholine. Phosphatidylcholine + H2O <=> 1-Acyl-sn-glycero-3-phosphocholine + Fatty acid (R01315, EC 3.1.1.4). Catalysed by secretory phospholipase A2: GXIVsPLA2 (119091956), 119094972, 119094973, 119098017, 119098462; cytosolic phospholipase A2: 119103786; calcium-independent phospholipase A2: iPLA2-VIA (119100233).
1-Acyl-sn-glycero-3-phosphocholine => Phosphatidylcholine. Acyl-CoA + 1-Acyl-sn-glycero-3-phosphocholine <=> CoA + Phosphatidylcholine (R01318, EC 2.3.1.23). Catalysed by lysophosphatidylcholine acyltransferase / lyso-PAF acetyltransferase: 119105717, 119105832; lysophospholipid acyltransferase 5: 119096618, 119096620.
1-Acyl-sn-glycero-3-phosphocholine => sn-Glycero-3-phosphocholine. 1-Acyl-sn-glycero-3-phosphocholine + H2O <=> sn-Glycero-3-phosphocholine + Fatty acid (R02746, EC 3.1.1.5). Catalysed by lysophospholipase III: 119105344, 119105807; lysophospholipid hydrolase: 119101755.
sn-Glycero-3-phosphocholine => sn-Glycerol 3-phosphate + Choline. sn-Glycero-3-phosphocholine + H2O <=> Choline + sn-Glycerol 3-phosphate (R01030, EC 3.1.4.2). Catalysed by glycerophosphocholine phosphodiesterase GPCPD1: 119099782.
sn-Glycerol 3-phosphate <=> Glycerone phosphate. sn-Glycerol 3-phosphate + NAD+ <=> Glycerone phosphate + NADH + H+ (R00842, EC 1.1.1.8). Catalysed by glycerol-3-phosphate dehydrogenase (NAD+): 119104484.
1-Acyl-sn-glycerol 3-phosphate => Phosphatidate. Phosphatidate + CoA <=> 1-Acyl-sn-glycerol 3-phosphate + Acyl-CoA (R02241, EC 2.3.1.51). Catalysed by lysophosphatidate acyltransferase: 119107378, 119112304; lysophospholipid acyltransferase 1/2: 119100456, 119101400, 119103109; lysophosphatidic acid acyltransferase / lysophosphatidylinositol acyltransferase: 119101332; lysophosphatidiate acyltransferase: 119097093.
sn-Glycerol 3-phosphate <=> Glycerone phosphate. sn-Glycerol 3-phosphate + FAD <=> Glycerone phosphate + FADH2 (R00848, EC 1.1.5.3). Catalysed by glycerol-3-phosphate dehydrogenase: 119095960.
sn-Glycerol 3-phosphate => 1-Acyl-sn-glycerol 3-phosphate. sn-Glycerol 3-phosphate + Acyl-CoA <=> 1-Acyl-sn-glycerol 3-phosphate + CoA (R00851, EC 2.3.1.15). Catalysed by glycerol-3-phosphate O-acyltransferase 1/2: 119111422, 119111426; glycerol-3-phosphate O-acyltransferase 3/4: 119108870, 119109572.
2-Acyl-sn-glycero-3-phosphocholine => sn-Glycero-3-phosphocholine. 2-Acyl-sn-glycero-3-phosphocholine + H2O <=> sn-Glycero-3-phosphocholine + Fatty acid (R02747, EC 3.1.1.5). Catalysed by lysophospholipase II: 119097829, 119106375; lysophospholipid hydrolase: 119101755.
Phosphatidylethanolamine => Phosphatidate. Phosphatidylethanolamine + H2O <=> Ethanolamine + Phosphatidate (R02051, EC 3.1.4.4). Catalysed by phospholipase D1/2: 119107080, 119107176, 119108253; phospholipase D3/4: 119092110, 119094614, 119094615.
Phosphatidylethanolamine => Ethanolamine phosphate + 1,2-Diacyl-sn-glycerol. Phosphatidylethanolamine + H2O <=> 1,2-Diacyl-sn-glycerol + Ethanolamine phosphate (R02052, EC 3.1.4.62). Catalysed by sphingomyelin synthase / ceramide phosphoethanolamine synthase / phosphatidylethanolamine phospholipase C: 119093940; ceramide phosphoethanolamine synthase / phosphatidylethanolamine phospholipase C: SMSr (119104610).
Ethanolamine phosphate => Acetaldehyde. Ethanolamine phosphate + H2O <=> Acetaldehyde + Ammonia + Orthophosphate (R00748, EC 4.2.3.2). Catalysed by ethanolamine-phosphate phospho-lyase: 119092169, 119096876, 119103429, 119104463, 119104497, 119104720.
Ethanolamine phosphate => N-Methylethanolamine phosphate. S-Adenosyl-L-methionine + Ethanolamine phosphate <=> S-Adenosyl-L-homocysteine + N-Methylethanolamine phosphate (R02037, EC 2.1.1.103). Catalysed by phosphoethanolamine N-methyltransferase: 119098230.
N-Methylethanolamine phosphate => Phosphodimethylethanolamine. S-Adenosyl-L-methionine + N-Methylethanolamine phosphate <=> S-Adenosyl-L-homocysteine + Phosphodimethylethanolamine (R06868, EC 2.1.1.103). Catalysed by phosphoethanolamine N-methyltransferase: 119098230.
Phosphodimethylethanolamine => Choline phosphate. S-Adenosyl-L-methionine + Phosphodimethylethanolamine <=> S-Adenosyl-L-homocysteine + Choline phosphate (R06869, EC 2.1.1.103). Catalysed by phosphoethanolamine N-methyltransferase: 119098230.
Phosphatidylethanolamine => 1-Acyl-sn-glycero-3-phosphoethanolamine. Phosphatidylethanolamine + H2O <=> 1-Acyl-sn-glycero-3-phosphoethanolamine + Fatty acid (R02053, EC 3.1.1.4). Catalysed by secretory phospholipase A2: GXIVsPLA2, 119094972, 119094973, 119098017, 119098462; cytosolic phospholipase A2: 119103786; calcium-independent phospholipase A2: iPLA2-VIA.
1-Acyl-sn-glycero-3-phosphoethanolamine => sn-Glycero-3-phosphoethanolamine. 1-Acyl-sn-glycero-3-phosphoethanolamine + H2O <=> Fatty acid + sn-Glycero-3-phosphoethanolamine (R03416, EC 3.1.1.5). Catalysed by lysophospholipid hydrolase: 119101755.
sn-Glycero-3-phosphoethanolamine => Ethanolamine + sn-Glycerol 3-phosphate. sn-Glycero-3-phosphoethanolamine + H2O <=> Ethanolamine + sn-Glycerol 3-phosphate (R01470, EC 3.1.4.2). Catalysed by glycerophosphocholine phosphodiesterase GPCPD1: 119099782.
1-Acyl-sn-glycero-3-phosphoethanolamine => Phosphatidylethanolamine. Phosphatidylethanolamine + CoA <=> 1-Acyl-sn-glycero-3-phosphoethanolamine + Acyl-CoA (R04480, EC 2.3.1.23). Catalysed by lysophospholipid acyltransferase 5: 119096618, 119096620; lysophospholipid acyltransferase 1/2: 119100456, 119101400, 119103109.
2-Acyl-sn-glycero-3-phosphoethanolamine => sn-Glycero-3-phosphoethanolamine. 2-Acyl-sn-glycero-3-phosphoethanolamine + H2O <=> Fatty acid + sn-Glycero-3-phosphoethanolamine (R03417, EC 3.1.1.5). Catalysed by lysophospholipase II: 119097829, 119106375; lysophospholipid hydrolase: 119101755.
CDP-diacylglycerol => Phosphatidylglycerophosphate. CDP-diacylglycerol + sn-Glycerol 3-phosphate <=> CMP + Phosphatidylglycerophosphate (R01801, EC 2.7.8.5). Catalysed by CDP-diacylglycerol---glycerol-3-phosphate 3-phosphatidyltransferase: PGS1 (119114174).
CDP-diacylglycerol + Phosphatidylglycerol => Cardiolipin. Phosphatidylglycerol + CDP-diacylglycerol <=> Cardiolipin + CMP (R02030, EC 2.7.8.41). Catalysed by cardiolipin synthase (CMP-forming): CLS (119093654).
Monolysocardiolipin => Cardiolipin. Acyl-CoA + Monolysocardiolipin <=> CoA + Cardiolipin (R09037, EC 2.3.1.-). Catalysed by monolysocardiolipin acyltransferase: Taz (119111373).
CDP-diacylglycerol => 1-Phosphatidyl-D-myo-inositol. CDP-diacylglycerol + myo-Inositol <=> CMP + 1-Phosphatidyl-D-myo-inositol (R01802, EC 2.7.8.11). Catalysed by CDP-diacylglycerol--inositol 3-phosphatidyltransferase: Pis (119099231).
1-Acylglycerophosphoinositol => 1-Phosphatidyl-D-myo-inositol. Acyl-CoA + 1-Acylglycerophosphoinositol <=> CoA + 1-Phosphatidyl-D-myo-inositol (R09034, EC 2.3.1.-). Catalysed by lysophosphatidic acid acyltransferase / lysophosphatidylinositol acyltransferase: 119101332.
1-Acyl-sn-glycero-3-phosphoserine => Phosphatidylserine. Acyl-CoA + 1-Acyl-sn-glycero-3-phosphoserine <=> CoA + Phosphatidylserine (R09035, EC 2.3.1.-). Catalysed by lysophospholipid acyltransferase 5: 119096618, 119096620; lysophospholipid acyltransferase 1/2: 119100456, 119101400, 119103109.
1-Acyl-sn-glycero-3-phosphoglycerol => Phosphatidylglycerol. Acyl-CoA + 1-Acyl-sn-glycero-3-phosphoglycerol <=> CoA + Phosphatidylglycerol (R09036, EC 2.3.1.-). Catalysed by lysophosphatidylcholine acyltransferase / lyso-PAF acetyltransferase: 119105717, 119105832; lysophosphatidylglycerol acyltransferase 1: 119107938, 119110461.

[Modules complete in this genome]
Phosphatidylethanolamine (PE) biosynthesis, ethanolamine => PE (M00092)
